Organism: Nipponia nippon. Proteins placed by automatic annotation (unreviewed entries).

Sub-pathway: kynurenate from L-kynurenine
Step 1 of 2: kynurenine--oxoglutarate transaminase (EC 2.6.1.7); cysteine-S-conjugate beta-lyase (EC 4.4.1.13); kynurenine--glyoxylate transaminase (EC 2.6.1.63). Genes: Y956_14006 (A0A091VB90)
  L-kynurenine + 2-oxoglutarate = kynurenate + L-glutamate + H2O [RHEA:65560]
  an S-substituted L-cysteine + H2O = a thiol + pyruvate + NH4(+) [RHEA:18121]
  L-kynurenine + glyoxylate = kynurenate + glycine + H2O [RHEA:65896]
  3-hydroxy-L-kynurenine + glyoxylate = xanthurenate + glycine + H2O [RHEA:65900]

Pathway: L-kynurenine degradation (amino-acid degradation) in Nipponia nippon.
